Organism: Sequoiadendron giganteum
Source: MapMan bin assignment (PLAZA 5.0)

Oxidoreductase (3):
SEGI_07160, SEGI_24613, SEGI_34893

Isomerase (2):
SEGI_40195, SEGI_18718

Isomerase (2):
SEGI_15151, SEGI_21083

Isomerase (1):
SEGI_15151

MapMan bin: Protein modification > cysteine disulfide formation > endoplasmic reticulum
Identifier: 18.12.1
Parent bin: Protein modification > cysteine disulfide formation
Child terms with annotated genes: Protein modification > cysteine disulfide formation > endoplasmic reticulum > thiol-disulfide oxidoreductase (ERO) (3); Protein modification > cysteine disulfide formation > endoplasmic reticulum > protein disulfide isomerase (PDI-L) (2); Protein modification > cysteine disulfide formation > endoplasmic reticulum > protein disulfide isomerase (PDI-A) (2); Protein modification > cysteine disulfide formation > endoplasmic reticulum > protein disulfide isomerase (PDI-S) (1)
